MapMan bin: Protein biosynthesis > mRNA quality control > NMD Nonsense-Mediated Decay > co-effector protein (UPF2)
Species: Oryza sativa ssp. indica
Database: MapMan bin assignment (PLAZA 5.0)
Identifier: 17.3.2.4
Parent bin: Protein biosynthesis > mRNA quality control > NMD Nonsense-Mediated Decay

Genes assigned to this bin (1):
- OsR498G0204370600.01
